Organism: Brachypodius melanocephalos. Proteins placed by automatic annotation (unreviewed entries).

Sub-pathway: sn-glycerol 3-phosphate from glycerol
Step 1 of 1: glycerol kinase (EC 2.7.1.30). Genes: Gk_1 (BRAATR_R11883, A0A7K7M1D9)
  glycerol + ATP = sn-glycerol 3-phosphate + ADP + H(+) [RHEA:21644]

Not placed at a step:
Other members. Genes: Gk_0 (BRAATR_R00373, A0A7K7LUM5)

Pathway: glycerol degradation via glycerol kinase pathway (polyol metabolism) in Brachypodius melanocephalos.
